Phytohormone action > signalling peptides > CRP (cysteine-rich-peptide) category > EPF/EPFL-peptide activity > ERF-peptide receptor (ER)
Lotus japonicus, MapMan bin assignment (MapMan store resource 543)

Identifier: 11.10.2.3.2
Parent bin: Phytohormone action > signalling peptides > CRP (cysteine-rich-peptide) category > EPF/EPFL-peptide activity

Genes assigned to this bin (2):
- lotjagi5g1v0308600
- lotjagi5g1v0045400
